Phosphatidylethanolamine biosynthesis in Tenderia electrophaga (SeqCode)

Class: Phospholipid metabolism. Proteins placed by automatic annotation (unreviewed entries).

Sub-pathway: phosphatidylethanolamine from CDP-diacylglycerol
Step 2 of 2: phosphatidylserine decarboxylase (EC 4.1.1.65). Genes: psd (Tel_12915, A0A0S2TFN2)
  a 1,2-diacyl-sn-glycero-3-phospho-L-serine + H(+) = a 1,2-diacyl-sn-glycero-3-phosphoethanolamine + CO2 [RHEA:20828]
